XMP biosynthesis via de novo pathway in Thermobrachium celere DSM 8682

Class: Purine metabolism. Proteins placed by automatic annotation (unreviewed entries).

Sub-pathway: XMP from IMP
Step 1 of 1: IMP dehydrogenase (EC 1.1.1.205). Genes: guaB (TCEL_00963, R7RRQ9)
  IMP + NAD(+) + H2O = XMP + NADH + H(+) [RHEA:11708]
